Protein translocation > mitochondrion > inner mitochondrion membrane TIM22 insertion system > component Tim9
Daucus carota, MapMan bin assignment (PLAZA 5.0)

Identifier: 23.2.4.3
Parent bin: Protein translocation > mitochondrion > inner mitochondrion membrane TIM22 insertion system

Genes assigned to this bin (1):
- DCAR_030095
